CDP-diacylglycerol biosynthesis in Psychrobacter piechaudii

Class: Phospholipid metabolism. Proteins placed by automatic annotation (unreviewed entries).

Sub-pathway: CDP-diacylglycerol from sn-glycerol 3-phosphate
Step 1 of 3: glycerol-3-phosphate 1-O-acyltransferase (EC 2.3.1.15). Genes: plsB (A1232T_01779, A0A1R4GWQ3)
  sn-glycerol 3-phosphate + an acyl-CoA = a 1-acyl-sn-glycero-3-phosphate + CoA [RHEA:15325]
Step 3 of 3: phosphatidate cytidylyltransferase (EC 2.7.7.41). Genes: cdsA (A1232T_00825, A0A1R4GNF9)
  a 1,2-diacyl-sn-glycero-3-phosphate + CTP + H(+) = a CDP-1,2-diacyl-sn-glycerol + diphosphate [RHEA:16229]
